# Protein modification > lipidation > glycophosphatidylinositol (GPI) anchor addition > GPI transamidase complex > component PIG-T

Organism: Digitaria exilis
Source: MapMan bin assignment (PLAZA 5.0)

Genes assigned to this bin (1):
- Dexi4B01G0016520

Identifier: 18.3.4.2.3
Parent bin: Protein modification > lipidation > glycophosphatidylinositol (GPI) anchor addition > GPI transamidase complex
